Exchange and demand reactions in Glutamicibacter mysorens NBRC 103060
Subsystem of EMBL GEMs Glutamicibacter mysorens NBRC 103060, a genome-scale metabolic model of Glutamicibacter mysorens NBRC 103060. It holds 154 reactions.

Boundary reactions, extracellular space, both ways: D-Glucose; H2O; H+; 2-Phosphoglycolate; 3 Hydroxyphenylacetic acid; 4-Hydroxybenzaldehyde; L-Alanine; Chloride; L-alanine-D-glutamate-meso-2,6-diaminoheptanedioate-D-alanine; 5-Dehydro-D-gluconate; Dextrin; Starch; L-Arabinose; L Arabinitol; 4-Aminobutanoate; Acetaldehyde; Choline; N-Acetylneuraminate; Phosphate; Acetyl-cystine-bimane; Ammonium; 2-Oxoglutarate; L-Malate; D-Alanyl-D-alanine; L-Asparagine; D-Alanine; L-Glutamine; Glycine; L-Serine; L-Threonine; L-Arginine; Allantoin; Cys-Gly; Maltose; N-Acetyl-D-glucosamine(anhydrous)N-Acetylmuramic acid; Fe3+; L-Lysine; Ornithine; L-Aspartate; L-Phenylalanine; Arsenite; Arsenate; Potassium; L-Proline; Beta-Alanine; Bimane; R R 2 3 Butanediol; Butanesulfonate; Benzaldehyde; Benzoate; Calcium; Catechol; Cellulose (n=6 repeating units); Citrate; Magnesium; Mn2+; Co2+; Zinc; Succinate; CO2; L-Carnitine; Cytosine; Cu2+; O2; L-Glutamate; Cytidine; Diacetyl; Decanoate (n-C10:0); 2-Dehydro-3-deoxy-D-gluconate; Dihydroxyacetone; D-Lactate; Deoxyribose; D-Serine; Ethanolamine; Ethanesulfonate; Fe2+; Fe-enterobactin; Folate; D-Fructose; Fumarate; Sn-Glycero-3-phosphoethanolamine; D-Galactose; Reduced glutathione; D-Gluconate; D Gluconate; D-Glucuronate; Beta-1,3/1,4-glucan (Barley, n=6, Glc beta1->3,4 Glc); Beta-1,3/1,4-glucan (Barley, n=4, Glc beta1->3,4 Glc); D-Glyceraldehyde; Glycine betaine; Glycolate; Glycerol; Guanine; Hydrogen sulfide; 3-hydroxycinnamic acid; Protoheme; Hexanesulfonate; L-Histidine; 4-Hydroxyphenylacetate; 3-(3-hydroxy-phenyl)propionate; Hypoxanthine; Taurine; Isocitrate; L-Idonate; Myo-Inositol; Isethionate; Lactose; L-Lactate; Laminaribiose; D-Malate; Two linked disacharide pentapeptide murein units (uncrosslinked, middle of chain); Two disacharide linked murein units, pentapeptide crosslinked tetrapeptide (A2pm->D-ala) (middle of chain); Two disacharide linked murein units, pentapeptide corsslinked tripeptide (A2pm->A2pm) (middle of chain); Three linked disacharide pentapeptide murein units (uncrosslinked, middle of chain); Three disacharide linked murein units (pentapeptide crosslinked tetrapeptide (A2pm->D-ala) tetrapeptide corsslinked tetrapeptide (A2pm->D-ala)) (middle of chain); L-Methionine; L Methionine S oxide; Undecaprenyl-diphospho-N-acetylmuramoyl-(N-acetylglucosamine)-L-ala-D-glu-meso-2,6-diaminopimeloyl-D-ala-D-ala; Undecaprenyl diphosphate; Methanesulfonate; NMN; Nitrite; UMP; Nitrate; Nitric oxide; Uridine; Octanoate (n-C8:0); (R)-Pantothenate; Phenylpropanoate; Putrescine; Sulfate; Urate; L-Tryptophan; L-Tyrosine; Spermidine; Urea; D-Ribose; Salmochelin-S4-Fe-III; Salmochelin-S4; D-Sorbitol; Shikimate; Sulfoacetate; D-tartrate; Thymidine; Thymine; Uracil; Xanthine; Xylan (4 backbone units, 1 glcur side chain); Xylotriose; D-Xylose.

Boundary reactions, extracellular space, both ways: Xylobiose.

Boundary reactions, cytosol, leaves the system: 4-Hydroxy-benzyl alcohol; (2R,4S)-2-methyl-2,3,3,4-tetrahydroxytetrahydrofuran; Siroheme.